Organism: Phyllobacterium zundukense. Proteins placed by automatic annotation (unreviewed entries).

Sub-pathway: isopentenyl diphosphate from 1-deoxy-D-xylulose 5-phosphate
Step 3 of 6: 4-(cytidine 5'-diphospho)-2-C-methyl-D-erythritol kinase (EC 2.7.1.148). Genes: ispE (B5P45_23810, A0A2N9VRF7)
  4-CDP-2-C-methyl-D-erythritol + ATP = 4-CDP-2-C-methyl-D-erythritol 2-phosphate + ADP + H(+) [RHEA:18437]
Step 4 of 6: 2-C-methyl-D-erythritol 2,4-cyclodiphosphate synthase (EC 4.6.1.12); 2-C-methyl-D-erythritol 4-phosphate cytidylyltransferase (EC 2.7.7.60). Genes: ispDF (B5P45_06070, A0A2N9W1F3)
  4-CDP-2-C-methyl-D-erythritol 2-phosphate = 2-C-methyl-D-erythritol 2,4-cyclic diphosphate + CMP [RHEA:23864]
  2-C-methyl-D-erythritol 4-phosphate + CTP + H(+) = 4-CDP-2-C-methyl-D-erythritol + diphosphate [RHEA:13429]
Step 5 of 6: (E)-4-hydroxy-3-methylbut-2-enyl-diphosphate synthase (flavodoxin) (EC 1.17.7.3). Genes: ispG (B5P45_16210, A0A2N9VX79)
  (2E)-4-hydroxy-3-methylbut-2-enyl diphosphate + oxidized [flavodoxin] + H2O + 2 H(+) = 2-C-methyl-D-erythritol 2,4-cyclic diphosphate + reduced [flavodoxin] [RHEA:43604]
Step 6 of 6: 4-hydroxy-3-methylbut-2-enyl diphosphate reductase (EC 1.17.7.4). Genes: ispH (B5P45_23595, A0A2N9VRB9)
  isopentenyl diphosphate + 2 oxidized [2Fe-2S]-[ferredoxin] + H2O = (2E)-4-hydroxy-3-methylbut-2-enyl diphosphate + 2 reduced [2Fe-2S]-[ferredoxin] + 2 H(+) [RHEA:24488]
  dimethylallyl diphosphate + 2 oxidized [2Fe-2S]-[ferredoxin] + H2O = (2E)-4-hydroxy-3-methylbut-2-enyl diphosphate + 2 reduced [2Fe-2S]-[ferredoxin] + 2 H(+) [RHEA:24825]

Pathway: isopentenyl diphosphate biosynthesis via DXP pathway (isoprenoid biosynthesis) in Phyllobacterium zundukense.
